DIABLO
Organism: Homo sapiens
Evidence: text mining, prediction, high-throughput screens or automatic expansion of pathway diagrams; not curated as such by hand
Identifier: Q9NR28
Protein name: Diablo IAP-binding mitochondrial protein

Text-mined or predicted regulation:
- CREB1 (Cyclic AMP-responsive element-binding protein 1) induces transcription of DIABLO [GEREDB; PMID 17320350]
- Transcription factors without a cited paper, each regulates transcription of DIABLO: CTCF, E2F4, EGR1, ETS1, FOS, FOXP1, GATA3, RUNX1, TFAP2C, ZNF263 [PAZAR, DoRothEA confidence D]